Metabolic network rhea_LEPIN of Leptospira interrogans serogroup Icterohaemorrhagiae serovar Lai (strain 56601): one group of reactions.

- inorganic diphosphatase: diphosphate + H2O <=> H(+) + 2 phosphate [generic compartment 1]. Genes: LA_4040
- XTP/dITP diphosphatase: diphosphate + dIMP + H(+) <=> dITP + H2O [generic compartment 1]. Genes: LA_3666
- phosphoribosyl-ATP diphosphatase: diphosphate + H(+) + 1-(5-phospho-beta-D-ribosyl)-5'-AMP <=> 1-(5-phospho-beta-D-ribosyl)-ATP + H2O [generic compartment 1]. Genes: LB_079
- ADP + H(+) + phosphate <=> ATP + H2O [generic compartment 1]. Genes: LA_0810
- acylphosphatase: an acyl phosphate + H2O <=> a carboxylate + phosphate [generic compartment 1]. Genes: LA_3975
- elongation factor 4: GDP + H(+) + phosphate <=> GTP + H2O [generic compartment 1]. Genes: LA_1888
- XTP/dITP diphosphatase: XTP + H2O <=> XMP + diphosphate + H(+) [generic compartment 1]. Genes: LA_3666
- nucleotide diphosphatase: UTP + H2O <=> diphosphate + UMP + H(+) [generic compartment 1]. Genes: LA_0017
- XTP/dITP diphosphatase: IMP + diphosphate + H(+) <=> ITP + H2O [generic compartment 1]. Genes: LA_3666
- undecaprenyl-diphosphate phosphatase: di-trans,octa-cis-undecaprenyl diphosphate + H2O <=> di-trans,octa-cis-undecaprenyl phosphate + H(+) + phosphate [generic compartment 1]. Genes: LA_2511
- nucleotide diphosphatase: diphosphate + H(+) + dTMP <=> dTTP + H2O [generic compartment 1]. Genes: LA_0017
- dUTP diphosphatase: diphosphate + H(+) + dUMP <=> dUTP + H2O [generic compartment 1]. Genes: LA_1119

Group: Hydrolases: acting on acid anhydrides (EC 3.6)
